Organism: Dioscorea dumetorum
Source: MapMan bin assignment (PLAZA 5.0)

Genes assigned to this bin (1):
- DDU571G0005

MapMan bin: RNA biosynthesis > organelle machinery > RNA polymerase activities > plastid-encoded RNA polymerase (PEP) complex > regulatory co-factor components > component PRIN2
Identifier: 15.6.1.2.3.9
Parent bin: RNA biosynthesis > organelle machinery > RNA polymerase activities > plastid-encoded RNA polymerase (PEP) complex > regulatory co-factor components
